Pathway: Biosynthesis of unsaturated fatty acids - Alteromonas sp. Mac2
KEGG pathway alz01040
Organism: Alteromonas sp. Mac2 (Prokaryotes > Bacteria > other Gammaproteobacteria > Alteromonas)
Projected from a reference pathway through KEGG orthologs, so not all of it need apply to this organism.
Class: Metabolism > Lipid metabolism

Reactions
  Palmitoyl-CoA => Hexadecanoic acid. Palmitoyl-CoA + H2O <=> CoA + Hexadecanoic acid (R01274, EC 3.1.2.2, 3.1.2.20, 3.1.2.-). Catalysed by acyl-CoA thioesterase I: AV940_08210; acyl-CoA thioesterase II: AV940_05130.
  Stearoyl-CoA => Oleoyl-CoA. Stearoyl-CoA + 2 Ferrocytochrome b5 + Oxygen + 2 H+ <=> Oleoyl-CoA + 2 Ferricytochrome b5 + 2 H2O (R02222, EC 1.14.19.1). Catalysed by stearoyl-CoA desaturase (Delta-9 desaturase): AV940_16555.
  Links Stearoyl-CoA and Oleoyl-CoA. Stearoyl-CoA + NADPH + H+ + Oxygen <=> Oleoyl-CoA + NADP+ + 2 H2O (R12048, EC 1.14.19.-). Catalysed by NADPH-dependent stearoyl-CoA 9-desaturase: AV940_12265; stearoyl-CoA 9-desaturase NADPH oxidoreductase: AV940_12260.
  Palmitoyl-CoA => Palmitoleoyl-CoA. Palmitoyl-CoA + 2 Ferrocytochrome b5 + Oxygen + 2 H+ <=> Palmitoleoyl-CoA + 2 Ferricytochrome b5 + 2 H2O (R12173, EC 1.14.19.1). Catalysed by stearoyl-CoA desaturase (Delta-9 desaturase): AV940_16555.
